# Peptoniphilus harei FDAARGOS_1012

Carbohydrate-active enzymes of this genome, by CAZy family (locus or protein name [GenBank protein]).
Taxonomy ID: 54005
Lineage: cellular organisms; Bacteria; Bacillati; Bacillota; Tissierellia; Tissierellales; Peptoniphilaceae; Peptoniphilus
Glycoside Hydrolases (GH) in 3 proteins; GlycosylTransferases (GT) in 8 proteins; Carbohydrate Esterases (CE) in 1 proteins; Carbohydrate-Binding Modules (CBM) in 1 proteins

GH18
  I6H69_03085 [QQE47458.1]
GH23
  I6H69_06230 [QQE46481.1]
GH73
  I6H69_06735 [QQE46577.1]
GT4
  I6H69_01515 [QQE47157.1]
GT26
  I6H69_05980 [QQE46435.1]
GT28
  I6H69_02920 (MurG) [QQE47425.1]
GT51
  I6H69_00795 [QQE47034.1]
  I6H69_04165 [QQE47660.1]
GT119
  I6H69_02925 [QQE47426.1]
  I6H69_02535 [QQE47350.1]
GT121
  I6H69_01530 [QQE47160.1]
CE4
  I6H69_04240 [QQE47675.1]
CBM50
  I6H69_02310 [QQE47308.1]